Organism: Xanthobacter tagetidis. Proteins placed by automatic annotation (unreviewed entries).

Sub-pathway: chorismate from D-erythrose 4-phosphate and phosphoenolpyruvate
Step 2 of 7: 3-dehydroquinate synthase (EC 4.2.3.4). Genes: aroB (D9R14_09830, A0A3L7AHJ4)
  7-phospho-2-dehydro-3-deoxy-D-arabino-heptonate = 3-dehydroquinate + phosphate [RHEA:21968]
Step 3 of 7: 3-dehydroquinate dehydratase (EC 4.2.1.10). Genes: aroQ (D9R14_04455, A0A3L7ALQ5)
  3-dehydroquinate = 3-dehydroshikimate + H2O [RHEA:21096]
Step 4 of 7: shikimate dehydrogenase (NADP(+)) (EC 1.1.1.25). Genes: aroE (D9R14_16860, A0A3L7A5Q3)
  shikimate + NADP(+) = 3-dehydroshikimate + NADPH + H(+) [RHEA:17737]
Step 5 of 7: shikimate kinase (EC 2.7.1.71). Genes: aroK (D9R14_09825, A0A3L7AHP5)
  shikimate + ATP = 3-phosphoshikimate + ADP + H(+) [RHEA:13121]
Step 6 of 7: 3-phosphoshikimate 1-carboxyvinyltransferase (EC 2.5.1.19). Genes: aroA (D9R14_00375, A0A3L7AN27)
  3-phosphoshikimate + phosphoenolpyruvate = 5-O-(1-carboxyvinyl)-3-phosphoshikimate + phosphate [RHEA:21256]
Step 7 of 7: chorismate synthase (EC 4.2.3.5). Genes: aroC (D9R14_11770, A0A3L7AES3)
  5-O-(1-carboxyvinyl)-3-phosphoshikimate = chorismate + phosphate [RHEA:21020]

Pathway: chorismate biosynthesis (metabolic intermediate biosynthesis) in Xanthobacter tagetidis.
